Glycogen biosynthesis in Phaeoacremonium minimum UCRPA7

Class: Glycan biosynthesis. Proteins placed by automatic annotation (unreviewed entries).

Member: glycogen(starch) synthase (EC 2.4.1.11). Genes: UCRPA7_5828 (R8BH36)
  [(1->4)-alpha-D-glucosyl](n) + UDP-alpha-D-glucose = [(1->4)-alpha-D-glucosyl](n+1) + UDP + H(+) [RHEA:18549]
Other members. Genes: UCRPA7_163 (R8BYA0)
